MapMan bin: RNA processing > pre-mRNA splicing > U1/U2/U4/U5-associated Sm accessory ribonucleoprotein complex > component Sm-G
Species: Oryza sativa Kitaake
Database: MapMan bin assignment (PLAZA 5.0)
Identifier: 16.2.2.7
Parent bin: RNA processing > pre-mRNA splicing > U1/U2/U4/U5-associated Sm accessory ribonucleoprotein complex

Genes assigned to this bin (2):
- OsKitaake03g214000
- OsKitaake07g224900
